Clusters of the STRING functional association network
Organism: Cavia porcellus

Protein methylation, and Peptidyl-histidine methylation: ATPSCKMT, ETFBKMT, EEF1A1, EEF1AKMT2, PBDC1, KIN, VCPKMT, EEF1AKMT1, METTL18, ENSCPOP00000022006, TTLL12, METTL22, METTL21A, ZBED8
Lysine methyltransferase, and N-lysine methyltransferase FAM173A/B: ATPSCKMT, KIN, METTL18, METTL22, METTL21A
Mixed, incl. H4K20me3 modified histone binding, and Methyltransferase EEF1AKMT1/ZCCHC4: EEF1A1, EEF1AKMT2, PBDC1, EEF1AKMT1, ENSCPOP00000022006, TTLL12
Mixed, incl. DNA endoreduplication, and PPIC-type PPIASE domain: ABCF1, NRM, C6orf136, PIN4, TCF19, SYAP1
HuR (ELAVL1) binds and stabilizes mRNA, and Regulation of alternative mRNA splicing, via spliceosome: TRIM10, RSKR, ELAVL3, CYB561D2, QKI, SRRM4, PTBP2, Celf5, MBNL3, MEX3B, Anp32a, ZNF687, ELAVL1, CELF2, RBM38, ANP32E, CLCN1, H0VWG3_CAVPO, TSPYL1, H0W1V8_CAVPO, H0W1Y8_CAVPO, HNRNPH2, ANP32B, LOC100732059, PABPN1L, DBN1, H0W8H3_CAVPO, RBFOX2, Set, H0WE02_CAVPO, ELAVL2, CELF3, RBM24, RBFOX1, Elavl4, NOVA1, RBPMS, ZMYND8, MBNL2, RBFOX3, MBNL1, TSPYL2, Celf6
Regulation of alternative mRNA splicing, via spliceosome, and Splicing factor ELAV/Hu: TRIM10, RSKR, ELAVL3, QKI, SRRM4, PTBP2, Celf5, MBNL3, MEX3B, CELF2, RBM38, CLCN1, H0W1Y8_CAVPO, HNRNPH2, PABPN1L, RBFOX2, ELAVL2, CELF3, RBM24, RBFOX1, Elavl4, NOVA1, RBPMS, MBNL2, RBFOX3, MBNL1, Celf6
Regulation of alternative mRNA splicing, via spliceosome, and Splicing factor ELAV/Hu: TRIM10, RSKR, ELAVL3, QKI, Celf5, MBNL3, CELF2, RBM38, CLCN1, HNRNPH2, PABPN1L, RBFOX2, ELAVL2, CELF3, RBM24, RBFOX1, Elavl4, RBPMS, MBNL2, RBFOX3, MBNL1, Celf6
Mixed, incl. Splicing factor ELAV/Hu, and Fox-1 C-terminal domain: RSKR, ELAVL3, QKI, PABPN1L, RBFOX2, ELAVL2, RBM24, RBFOX1, Elavl4, RBPMS, RBFOX3, Celf6
Splicing factor ELAV/Hu, and Calcitonin gene-related peptide regulator C terminal: RSKR, ELAVL3, PABPN1L, ELAVL2, Elavl4, RBFOX3
Fox-1 C-terminal domain, and Positive regulation of skeletal muscle fiber differentiation: QKI, RBFOX2, RBM24, RBFOX1, RBPMS
Mixed, incl. CELF1/2, RNA recognition motif 2, and Regulatory region RNA binding: MBNL3, CELF2, CLCN1, CELF3, MBNL2, MBNL1
SAM / Pointed domain, and NK T cell proliferation: H0W1P6_CAVPO, H0W5D4_CAVPO, EHF, ELF4, ELF3
RNA-binding protein Nova-1/2, type I K Homology domain 3, and Serine/arginine repetitive matrix protein C-terminus: SRRM4, PTBP2, MEX3B, H0W1Y8_CAVPO, NOVA1
HuR (ELAVL1) binds and stabilizes mRNA, and Regulation of postsynaptic density protein 95 clustering: CYB561D2, Anp32a, ZNF687, ELAVL1, ANP32E, H0VWG3_CAVPO, TSPYL1, H0W1V8_CAVPO, ANP32B, LOC100732059, DBN1, H0W8H3_CAVPO, Set, H0WE02_CAVPO, ZMYND8, TSPYL2
HuR (ELAVL1) binds and stabilizes mRNA: Anp32a, ELAVL1, ANP32E, H0VWG3_CAVPO, TSPYL1, H0W1V8_CAVPO, ANP32B, H0W8H3_CAVPO, Set, H0WE02_CAVPO
Acidic leucine-rich nuclear phosphoprotein 32, and NAP-like superfamily: Anp32a, ELAVL1, ANP32E, H0W8H3_CAVPO, H0WE02_CAVPO
Regulation of postsynaptic density protein 95 clustering, and Transmembrane reductase CYB561D1/2: CYB561D2, ZNF687, DBN1, ZMYND8, TSPYL2
Mixed, incl. Dimethylargininase activity, and Myeloid leukemia factor: DDAH2, Pdcd2l, MLF2, PRMT3, DDAH1, ZNF277
Mixed, incl. Integrator complex, and Major facilitator, sugar transporter-like: INTS6, SLC16A9, INTS14, SLC44A5, SLC22A2, GGCX, INTS1, C7orf26, INTS5, SLC22A4, INTS11, SLC22A5, VKORC1, H0V7T9_CAVPO, SLC44A3, TMCO3, Slc22a20p, CPQ, SLC22A8, SV2B, SV2C, INTS3, TMTC4, SLC22A3, SV2A, SLC22A23, SLC47A1, INTS2, INTS10, NQO1, INTS4, TMTC3, SLC22A7, SLC44A2, INTS9, INTS6L, SLC44A4, TMTC1, NABP2, INTS7, INTS13, SLC22A6, SLC2A7, SLC5A7, SLC37A1, SLC44A1, INTS12, NQO2, ENSCPOP00000024633, MTDH, INIP, Vkorc1l1, LOC100734633, ZDHHC4, NABP1, INTS8
Integrator complex, and Major facilitator, sugar transporter-like: INTS6, INTS14, SLC44A5, SLC22A2, INTS1, C7orf26, INTS5, SLC22A4, INTS11, SLC22A5, H0V7T9_CAVPO, SLC44A3, Slc22a20p, CPQ, SLC22A8, SV2B, SV2C, INTS3, TMTC4, SLC22A3, SV2A, SLC47A1, INTS2, INTS10, INTS4, TMTC3, SLC22A7, SLC44A2, INTS9, INTS6L, SLC44A4, TMTC1, NABP2, INTS7, INTS13, SLC22A6, SLC2A7, SLC5A7, SLC44A1, INTS12, ENSCPOP00000024633, MTDH, INIP, LOC100734633, ZDHHC4, NABP1, INTS8
Integrator complex, and Organic cation/anion/zwitterion transport: INTS6, INTS14, SLC44A5, SLC22A2, INTS1, INTS5, SLC22A4, INTS11, SLC22A5, SLC44A3, Slc22a20p, SLC22A8, SV2B, SV2C, INTS3, TMTC4, SLC22A3, SV2A, INTS2, INTS10, INTS4, TMTC3, SLC22A7, SLC44A2, INTS9, INTS6L, SLC44A4, TMTC1, NABP2, INTS7, INTS13, SLC22A6, SLC5A7, SLC44A1, INTS12, ENSCPOP00000024633, INIP, NABP1, INTS8
Integrator complex, and Organic anion transport: INTS6, INTS14, INTS1, INTS5, INTS11, Slc22a20p, SLC22A8, SV2B, SV2C, INTS3, TMTC4, SV2A, INTS2, INTS10, INTS4, TMTC3, SLC22A7, INTS9, INTS6L, TMTC1, NABP2, INTS7, INTS13, SLC22A6, INTS12, ENSCPOP00000024633, INIP, NABP1, INTS8
Integrator complex, and Synaptic vesicle protein SV2: INTS6, INTS14, INTS1, INTS5, INTS11, SV2B, SV2C, INTS3, TMTC4, SV2A, INTS2, INTS10, INTS4, TMTC3, INTS9, INTS6L, TMTC1, INTS7, INTS13, INTS12, ENSCPOP00000024633, INTS8
Integrator complex: INTS6, INTS14, INTS1, INTS5, INTS11, INTS3, INTS2, INTS10, INTS4, INTS9, INTS6L, INTS7, INTS13, INTS12, ENSCPOP00000024633, INTS8
Integrator complex: INTS6, INTS1, INTS5, INTS11, INTS3, INTS2, INTS4, INTS9, INTS7, INTS12, INTS8
Beta-Casp domain, and HEAT repeat associated with sister chromatid cohesion: INTS6, INTS11, INTS3, INTS4, INTS9
Choline transporter-like, and Organic cation transport: SLC44A5, SLC22A2, SLC22A4, SLC22A5, SLC44A3, SLC22A3, SLC44A2, SLC44A4, SLC5A7, SLC44A1
Choline transmembrane transporter activity: SLC22A2, SLC22A5, SLC44A2, SLC5A7, SLC44A1
Mixed, incl. Modification of dendritic spine, and Regulation of synaptic vesicle clustering: MAGI1, DDN, MAGI2, PTEN, SYNPO, MAST2
Protein carboxylation, and Flavodoxin-like fold: GGCX, VKORC1, TMCO3, NQO1, NQO2, Vkorc1l1
Mixed, incl. Processing of Intronless Pre-mRNAs, and Dephosphorylation of RNA polymerase II C-terminal domain: SSU72, Rbm27, PAPOLA, ZC3H6, DDX11, PCF11, CSTF2T, ZC3H3, ZC3H8, ICE2, XRN2, ZFC3H1, CPSF7, PAPOLG, SYMPK, WDR82, CPSF2, CPSF3, CPSF1, RPRD1A, CLP1, WDR33, DXO, CSTF2, YTHDF2, RBM26, H0WDD9_CAVPO, PAPOLB, CSTF1, FBF1, ENSCPOP00000023576, YTHDF3, ZC3H4, Dclre1b, Fndc10, RBBP6, WDR17, NUDT21, PABPN1, CPSF4, RPRD2, Fip1l1, KIAA1614, CSTF3, RPRD1B, CPSF6
Mixed, incl. mRNA cleavage factor complex, and Protein suppressor of sable-like: SSU72, PAPOLA, ZC3H6, DDX11, PCF11, CSTF2T, ZC3H3, ZC3H8, ICE2, XRN2, CPSF7, PAPOLG, SYMPK, WDR82, CPSF2, CPSF3, CPSF1, RPRD1A, CLP1, WDR33, DXO, CSTF2, H0WDD9_CAVPO, CSTF1, FBF1, ENSCPOP00000023576, ZC3H4, Dclre1b, Fndc10, RBBP6, WDR17, NUDT21, CPSF4, RPRD2, Fip1l1, KIAA1614, CSTF3, RPRD1B, CPSF6
mRNA cleavage factor complex, and lncRNA catabolic process: SSU72, PAPOLA, ZC3H6, DDX11, PCF11, CSTF2T, ZC3H3, CPSF7, PAPOLG, SYMPK, WDR82, CPSF2, CPSF3, CPSF1, CLP1, WDR33, CSTF2, H0WDD9_CAVPO, CSTF1, ZC3H4, Dclre1b, Fndc10, RBBP6, WDR17, NUDT21, CPSF4, Fip1l1, KIAA1614, CSTF3, CPSF6
mRNA cleavage factor complex, and lncRNA catabolic process: SSU72, PAPOLA, ZC3H6, PCF11, CSTF2T, ZC3H3, PAPOLG, SYMPK, WDR82, CPSF2, CPSF3, CPSF1, CLP1, WDR33, CSTF2, H0WDD9_CAVPO, CSTF1, ZC3H4, Dclre1b, RBBP6, CPSF4, Fip1l1, KIAA1614, CSTF3
Processing of Intronless Pre-mRNAs, and Zinc knuckle CX2CX3GHX4C: SSU72, PAPOLA, PCF11, CSTF2T, ZC3H3, PAPOLG, SYMPK, WDR82, CPSF2, CPSF3, CPSF1, CLP1, WDR33, CSTF2, CSTF1, RBBP6, CPSF4, Fip1l1, CSTF3
mRNA cleavage and polyadenylation specificity factor complex: SSU72, SYMPK, WDR82, CPSF2, CPSF3, CPSF1, WDR33, RBBP6, CPSF4, Fip1l1
mRNA cleavage and polyadenylation specificity factor complex: SYMPK, CPSF2, CPSF1, CPSF4, Fip1l1
Mixed, incl. Cleavage stimulation factor subunit 2, hinge domain, and Suppressor of forked: PCF11, CSTF2T, CLP1, CSTF2, CSTF1, CSTF3
Cell-cycle alteration and expression-elevated protein in tumour, and Xrn1, N-terminal: XRN2, RPRD1A, DXO, FBF1, RPRD2, RPRD1B
RNA-binding protein 26/27, and Regulation of polynucleotide adenylyltransferase activity: Rbm27, ZFC3H1, RBM26, PAPOLB, PABPN1
